Pentose and glucuronate interconversion in Novosphingobium aerophilum

Class: Carbohydrate metabolism. Proteins placed by automatic annotation (unreviewed entries).

Member: mannonate dehydratase (EC 4.2.1.8). Genes: H7F49_00550 (A0A7X1F4H6), H7F49_05935 (A0A7X1F6G2), H7F49_18560 (A0A7X1FB13)
  D-mannonate = 2-dehydro-3-deoxy-D-gluconate + H2O [RHEA:20097]
Member: glucuronate isomerase (EC 5.3.1.12). Genes: uxaC (H7F49_05945, A0A7X1F6G5)
  aldehydo-D-galacturonate = keto-D-tagaturonate [RHEA:27702]
  D-glucuronate = D-fructuronate [RHEA:13049]
